MapMan bin: Protein biosynthesis > ribosome biogenesis > rRNA biosynthesis > ITS1 rRNA removal
Species: Elaeis guineensis
Database: MapMan bin assignment (PLAZA 5.0)
Identifier: 17.1.1.8
Parent bin: Protein biosynthesis > ribosome biogenesis > rRNA biosynthesis
Child terms with annotated genes: Protein biosynthesis > ribosome biogenesis > rRNA biosynthesis > ITS1 rRNA removal > assembly factor (BRX1) (2); Protein biosynthesis > ribosome biogenesis > rRNA biosynthesis > ITS1 rRNA removal > pre-rRNA processing endonuclease (NOB1) (1)

Protein biosynthesis > ribosome biogenesis > rRNA biosynthesis > ITS1 rRNA removal > assembly factor (BRX1) (2):
p5.00_sc00037_p0139, p5.00_sc00131_p0047

Protein biosynthesis > ribosome biogenesis > rRNA biosynthesis > ITS1 rRNA removal > pre-rRNA processing endonuclease (NOB1) (1):
- p5.00_sc00197_p0015
